UMP biosynthesis via salvage pathway in Kaistella jeonii

Class: Pyrimidine metabolism. Proteins placed by automatic annotation (unreviewed entries).

Sub-pathway: UMP from uridine
Step 1 of 1: uridine/cytidine kinase (EC 2.7.1.48). Genes: OA86_01705 (A0A0C1FFQ9)
  cytidine + ATP = CMP + ADP + H(+) [RHEA:24674]
  uridine + ATP = UMP + ADP + H(+) [RHEA:16825]
